One subsystem of EMBL GEMs Gluconobacter morbifer G707, a genome-scale metabolic model of Gluconobacter morbifer G707: 3 reactions and 2 genes.
The model file names no subsystems; reactions are grouped by the subsystem or pathway that their identifiers have in BiGG, VMH, KEGG or MetaCyc, so a group may be only a fragment of its pathway.

1. HSDx, EC 1.1.1.3
   L-Homoserine + NAD+ <-> L-Aspartate 4-semialdehyde + H+ + NADH  (cytosol)
   Genes: WP_008850385.1

2. L-allo-Threonine Aldolase, EC 4.1.2.5
   L-Allo-threonine -> Acetaldehyde + Glycine  (cytosol)
   Genes: WP_008852595.1

3. Threonine aldolase, EC 4.1.2.5
   L-Threonine -> Acetaldehyde + Glycine  (cytosol)
   Genes: WP_008852595.1

Genes: WP_008850385.1, WP_008852595.1

Subsystem: Glycine, serine, alanine, and threonine metabolism